# Chromatin organisation > histone chaperone activities > HIRA histone chaperone complex > component UBN

Organism: Aquilegia oxysepala
Source: MapMan bin assignment (PLAZA 5.0)

Genes assigned to this bin (2):
- Aqoxy2G02388
- Aqoxy5G02381

Identifier: 12.2.3.2
Parent bin: Chromatin organisation > histone chaperone activities > HIRA histone chaperone complex
